Organism: Longispora fulva. Proteins placed by automatic annotation (unreviewed entries).

Sub-pathway: IMP from 5-formamido-1-(5-phospho-D-ribosyl)imidazole-4-carboxamide
Step 1 of 1: IMP cyclohydrolase (EC 3.5.4.10); phosphoribosylaminoimidazolecarboxamide formyltransferase (EC 2.1.2.3). Genes: purH (IW245_006378, A0A8J7GJ30)
  IMP + H2O = 5-formamido-1-(5-phospho-D-ribosyl)imidazole-4-carboxamide [RHEA:18445]
  (6R)-10-formyltetrahydrofolate + 5-amino-1-(5-phospho-beta-D-ribosyl)imidazole-4-carboxamide = 5-formamido-1-(5-phospho-D-ribosyl)imidazole-4-carboxamide + (6S)-5,6,7,8-tetrahydrofolate [RHEA:22192]

Sub-pathway: N(1)-(5-phospho-D-ribosyl)glycinamide from 5-phospho-alpha-D-ribose 1-diphosphate
Step 1 of 2: amidophosphoribosyltransferase (EC 2.4.2.14). Genes: purF (IW245_005685, A0A8J7KMS7)
  5-phospho-beta-D-ribosylamine + L-glutamate + diphosphate = 5-phospho-alpha-D-ribose 1-diphosphate + L-glutamine + H2O [RHEA:14905]
Step 2 of 2: phosphoribosylamine--glycine ligase (EC 6.3.4.13). Genes: purD (IW245_005697, A0A8J7GF44)
  5-phospho-beta-D-ribosylamine + glycine + ATP = N(1)-(5-phospho-beta-D-ribosyl)glycinamide + ADP + phosphate + H(+) [RHEA:17453]

Sub-pathway: N(2)-formyl-N(1)-(5-phospho-D-ribosyl)glycinamide from N(1)-(5-phospho-D-ribosyl)glycinamide (10-formyl THF route)
Step 1 of 1: phosphoribosylglycinamide formyltransferase 1 (EC 2.1.2.2). Genes: purN (IW245_006377, A0A8J7GNF1)
  N(1)-(5-phospho-beta-D-ribosyl)glycinamide + (6R)-10-formyltetrahydrofolate = N(2)-formyl-N(1)-(5-phospho-beta-D-ribosyl)glycinamide + (6S)-5,6,7,8-tetrahydrofolate + H(+) [RHEA:15053]

Sub-pathway: 5-amino-1-(5-phospho-D-ribosyl)imidazole from N(2)-formyl-N(1)-(5-phospho-D-ribosyl)glycinamide
Step 1 of 2: phosphoribosylformylglycinamidine synthase (EC 6.3.5.3). Genes: purL (IW245_005689, A0A8J7GKT0), purS (IW245_005691, A0A8J7KSD2)
  N(2)-formyl-N(1)-(5-phospho-beta-D-ribosyl)glycinamide + L-glutamine + ATP + H2O = 2-formamido-N(1)-(5-O-phospho-beta-D-ribosyl)acetamidine + L-glutamate + ADP + phosphate + H(+) [RHEA:17129]
Step 1 of 2: phosphoribosylformylglycinamidine synthase (EC 6.3.5.3); glutaminase (EC 3.5.1.2). Genes: purQ (IW245_005690, A0A8J7GJV5)
  N(2)-formyl-N(1)-(5-phospho-beta-D-ribosyl)glycinamide + L-glutamine + ATP + H2O = 2-formamido-N(1)-(5-O-phospho-beta-D-ribosyl)acetamidine + L-glutamate + ADP + phosphate + H(+) [RHEA:17129]
  L-glutamine + H2O = L-glutamate + NH4(+) [RHEA:15889]
Step 2 of 2: phosphoribosylformylglycinamidine cyclo-ligase (EC 6.3.3.1). Genes: purM (IW245_005684, A0A8J7GU17)
  2-formamido-N(1)-(5-O-phospho-beta-D-ribosyl)acetamidine + ATP = 5-amino-1-(5-phospho-beta-D-ribosyl)imidazole + ADP + phosphate + H(+) [RHEA:23032]

Sub-pathway: 5-amino-1-(5-phospho-D-ribosyl)imidazole-4-carboxylate from 5-amino-1-(5-phospho-D-ribosyl)imidazole (N5-CAIR route)
Step 1 of 2: 5-(carboxyamino)imidazole ribonucleotide synthase (EC 6.3.4.18). Genes: purK (IW245_006551, A0A8J7KZ72)
  5-amino-1-(5-phospho-beta-D-ribosyl)imidazole + hydrogencarbonate + ATP = 5-carboxyamino-1-(5-phospho-D-ribosyl)imidazole + ADP + phosphate + 2 H(+) [RHEA:19317]
Step 2 of 2: 5-(carboxyamino)imidazole ribonucleotide mutase (EC 5.4.99.18). Genes: purE (IW245_006552, A0A8J7GGP2)
  5-carboxyamino-1-(5-phospho-D-ribosyl)imidazole + H(+) = 5-amino-1-(5-phospho-D-ribosyl)imidazole-4-carboxylate [RHEA:13193]

Sub-pathway: 5-amino-1-(5-phospho-D-ribosyl)imidazole-4-carboxamide from 5-amino-1-(5-phospho-D-ribosyl)imidazole-4-carboxylate
Step 1 of 2: phosphoribosylaminoimidazolesuccinocarboxamide synthase (EC 6.3.2.6). Genes: purC (IW245_004981, A0A8J7GKY2)
  5-amino-1-(5-phospho-D-ribosyl)imidazole-4-carboxylate + L-aspartate + ATP = (2S)-2-[5-amino-1-(5-phospho-beta-D-ribosyl)imidazole-4-carboxamido]succinate + ADP + phosphate + 2 H(+) [RHEA:22628]
Step 2 of 2: adenylosuccinate lyase (EC 4.3.2.2). Genes: IW245_005692 (A0A8J7GWX4)
  N(6)-(1,2-dicarboxyethyl)-AMP = fumarate + AMP [RHEA:16853]
  (2S)-2-[5-amino-1-(5-phospho-beta-D-ribosyl)imidazole-4-carboxamido]succinate = 5-amino-1-(5-phospho-beta-D-ribosyl)imidazole-4-carboxamide + fumarate [RHEA:23920]

Sub-pathway: formate from 10-formyl-5,6,7,8-tetrahydrofolate
Step 1 of 1: formyltetrahydrofolate deformylase (EC 3.5.1.10). Genes: purU (IW245_004364, A0A8J7GLM4)
  (6R)-10-formyltetrahydrofolate + H2O = (6S)-5,6,7,8-tetrahydrofolate + formate + H(+) [RHEA:19833]

Pathway: IMP biosynthesis via de novo pathway (purine metabolism) in Longispora fulva.
